D-tagatose 6-phosphate degradation in Variimorphobacter saccharofermentans

Class: Carbohydrate metabolism. Proteins placed by automatic annotation (unreviewed entries).

Sub-pathway: D-glyceraldehyde 3-phosphate and glycerone phosphate from D-tagatose 6-phosphate
Step 1 of 2: tagatose-6-phosphate kinase (EC 2.7.1.144). Genes: pfkB (H0486_12955, A0A839K3M6)
  D-tagatofuranose 6-phosphate + ATP = D-tagatofuranose 1,6-bisphosphate + ADP + H(+) [RHEA:12420]
